Formaldehyde degradation in Shewanella halifaxensis HAW-EB4

Class: One-carbon metabolism. Proteins placed by automatic annotation (unreviewed entries).

Sub-pathway: formate from formaldehyde (glutathione route)
Step 1 of 3: S-(hydroxymethyl)glutathione synthase (EC 4.4.1.22). Genes: gfa (Shal_4035, B0TKI9), gfa (Shal_3474, B0TT78)
  S-(hydroxymethyl)glutathione = glutathione + formaldehyde [RHEA:22488]
